Organism: Marchantia polymorpha
Source: MapMan bin assignment (PLAZA 5.0)

Genes assigned to this bin (1):
- Mapoly0047s0119

MapMan bin: Multi-process regulation > TOR (Target Of Rapamycin) signalling > TORC complex > phosphatidylinositol kinase component TOR
Identifier: 27.10.1.1
Parent bin: Multi-process regulation > TOR (Target Of Rapamycin) signalling > TORC complex
